Organism: Xenopus tropicalis

Inferred computationally, by protein orthology, from the curated human pathway; names of forms and residue numbers follow that pathway's proteins.

Steps in order:

1. IRE1 binds IRE1 forming dimer
Equation: 2 ern2 => IRE1 dimer
Compartment: endoplasmic reticulum membrane
Where:
  IRE1 dimer = complex of 2 ern2
PMID: 16365312, 16973740, 18191223, 11069889, 11897784, 10835430
Followed by: step 2

2. IRE1 dimer autophosphorylates
Equation: IRE1 dimer [endoplasmic reticulum membrane] + 2 ATP [cytosol] => 2 ADP [cytosol] + p-S724-IRE1 dimer [endoplasmic reticulum membrane]
Catalysed by: IRE1 dimer [endoplasmic reticulum membrane], protein serine/threonine kinase activity (EC 2.7.11.-)
Where:
  p-S724-IRE1 dimer = complex of 2 phospho-ern2
  phospho-ern2: with O-phospho-L-serine at 724
PMID: 16973740, 9637683, 11069889

Genes (1): ern2

Pathway: IRE1alpha activates chaperones
Reactome R-XTR-381070; GO: IRE1-mediated unfolded protein response (GO:0036498)

Parent pathway: Unfolded Protein Response (UPR)

PMID: 18048764, 18436705, 18038217